Path2Models BMID000000142071: N-Glycan biosynthesis
Organism: Cyanobacterium stanieri (strain ATCC 29140 / PCC 7202)
1 reaction and 2 genes.
The model assigns no subsystems; reactions are grouped by the KEGG pathway of their KEGG reaction, so a group may be only a fragment of its pathway. Arrows are two-way because the pipeline did not curate directions.

1. GDPmannose:dolichyl-phosphate O-beta-D-mannosyltransferase (MNXR59218_i), EC 2.4.1.83
   H(+) + GDP-alpha-D-mannose + Dolichyl phosphate <=> Dolichyl phosphate D-mannose + GDP(2-)  (intracellular)
   Genes: Cyast_0573 or Cyast_2033

Genes: Cyast_0573, Cyast_2033